MapMan bin: Protein homeostasis > ubiquitin-proteasome system > N-degron pathways > Arg/N-degron pathway > N-terminal modification > Nt-asparagine amidase (NTAN)
Species: Solanum lycopersicum
Database: MapMan bin assignment (MapMan store resource 539)
Identifier: 19.2.1.2.1.4
Parent bin: Protein homeostasis > ubiquitin-proteasome system > N-degron pathways > Arg/N-degron pathway > N-terminal modification

Genes assigned to this bin (1):
- LOC101251321 (protein N-terminal asparagine amidohydrolase)
